Target: A6KSJ5
Organism: Rattus norvegicus (translated from human by orthology)
Evidence: text mining, prediction, high-throughput screens or automatic expansion of pathway diagrams; not curated as such by hand
Identifier: A6KSJ5

Text-mined or predicted regulation:
1. E2f4 regulates transcription of A6KSJ5 [HTRIdb, PAZAR, DoRothEA confidence D; PMID 17531812]
2. Fos (Protein c-Fos) regulates transcription of A6KSJ5 [ENCODE-proximal, PAZAR, DoRothEA confidence D; PMID 20139302]
3. Transcription factors without a cited paper, each regulates transcription of A6KSJ5: Cebpz [ReMap, DoRothEA confidence D]; Ets1, Spi1, Tfap2c [PAZAR, DoRothEA confidence D]; Irf3 [ENCODE-proximal, ReMap, DoRothEA confidence D]; Nfya, Nfyb, Sp1 [ENCODE-proximal]